Organism: Salibaculum griseiflavum. Proteins placed by automatic annotation (unreviewed entries).

Member: ferredoxin:protochlorophyllide reductase (ATP-dependent) (EC 1.3.7.7). Genes: bchN (DFK10_14795, A0A2V1NZW3), bchB (DFK10_14800, A0A2V1P1Z7), bchL (DFK10_14810, A0A2V1P3C1)
  chlorophyllide a + oxidized 2[4Fe-4S]-[ferredoxin] + 2 ADP + 2 phosphate = protochlorophyllide a + reduced 2[4Fe-4S]-[ferredoxin] + 2 ATP + 2 H2O [RHEA:28202]
Member: magnesium-protoporphyrin IX monomethyl ester (oxidative) cyclase (EC 1.14.13.81). Genes: acsF (DFK10_14845, A0A2V1P324)
  Mg-protoporphyrin IX 13-monomethyl ester + 3 NADPH + 3 O2 + 2 H(+) = 3,8-divinyl protochlorophyllide a + 3 NADP(+) + 5 H2O [RHEA:33235]

Pathway: bacteriochlorophyll biosynthesis (light-independent) (porphyrin-containing compound metabolism) in Salibaculum griseiflavum.
